# Enzyme classification > EC_5 isomerases > EC_5.4 intramolecular transferase

Organism: Medicago truncatula
Source: MapMan bin assignment (PLAZA 5.0)

Genes assigned to this bin (3):
- Medtr7g005745
- Medtr7g006260
- Medtr7g074570

Identifier: 50.5.4
Parent bin: Enzyme classification > EC_5 isomerases
